Ectoine biosynthesis in Micromonospora echinospora

Class: Amine and polyamine biosynthesis. Proteins placed by automatic annotation (unreviewed entries).

Sub-pathway: L-ectoine from L-aspartate 4-semialdehyde
Step 1 of 3: diaminobutyrate--2-oxoglutarate transaminase (EC 2.6.1.76). Genes: GA0070618_6315 (A0A1C5A4X6)
  L-2,4-diaminobutanoate + 2-oxoglutarate = L-aspartate 4-semialdehyde + L-glutamate [RHEA:11160]
